L-proline biosynthesis in Geobacillus zalihae

Class: Amino-acid biosynthesis. Proteins placed by automatic annotation (unreviewed entries).

Sub-pathway: L-glutamate 5-semialdehyde from L-glutamate
Step 1 of 2: glutamate 5-kinase (EC 2.7.2.11). Genes: proB (IC807_06220, A0A7H1RY65)
  L-glutamate + ATP = L-glutamyl 5-phosphate + ADP [RHEA:14877]
Step 2 of 2: glutamate-5-semialdehyde dehydrogenase (EC 1.2.1.41). Genes: proA (IC807_06225, A0A7H1RY66)
  L-glutamate 5-semialdehyde + phosphate + NADP(+) = L-glutamyl 5-phosphate + NADPH + H(+) [RHEA:19541]

Sub-pathway: L-glutamate 5-semialdehyde from L-ornithine
Step 1 of 1: ornithine aminotransferase (EC 2.6.1.13). Genes: rocD (IC807_14485, A0A7H1RTI5)
  a 2-oxocarboxylate + L-ornithine = L-glutamate 5-semialdehyde + an L-alpha-amino acid [RHEA:13877]

Sub-pathway: L-proline from L-glutamate 5-semialdehyde
Step 1 of 1: pyrroline-5-carboxylate reductase (EC 1.5.1.2). Genes: proC (IC807_08735, A0A7H1RZF8)
  L-proline + NAD(+) = (S)-1-pyrroline-5-carboxylate + NADH + 2 H(+) [RHEA:14105]
  L-proline + NADP(+) = (S)-1-pyrroline-5-carboxylate + NADPH + 2 H(+) [RHEA:14109]
Step 1 of 1: pyrroline-5-carboxylate reductase (EC 1.5.1.2). Genes: proI (IC807_07760, A0A7H1RYZ1)
  L-proline + NADP(+) = (S)-1-pyrroline-5-carboxylate + NADPH + 2 H(+) [RHEA:14109]
  L-proline + NAD(+) = (S)-1-pyrroline-5-carboxylate + NADH + 2 H(+) [RHEA:14105]
